Organism: Parasedimentitalea huanghaiensis. Proteins placed by automatic annotation (unreviewed entries).

Sub-pathway: cob(II)yrinate a,c-diamide from precorrin-2 (aerobic route)
Step 9 of 10: hydrogenobyrinic acid a,c-diamide synthase (glutamine-hydrolyzing) (EC 6.3.5.9). Genes: cobB (GO984_07405, A0A6L6WEC4)
  hydrogenobyrinate + 2 L-glutamine + 2 ATP + 2 H2O = hydrogenobyrinate a,c-diamide + 2 L-glutamate + 2 ADP + 2 phosphate + 2 H(+) [RHEA:12544]

Sub-pathway: adenosylcobalamin from cob(II)yrinate a,c-diamide
Step 2 of 7: corrinoid adenosyltransferase (EC 2.5.1.17). Genes: GO984_17685 (A0A6L6WJL5)
  2 cob(II)yrinate a,c diamide + reduced [electron-transfer flavoprotein] + 2 ATP = 2 adenosylcob(III)yrinate a,c-diamide + 2 triphosphate + oxidized [electron-transfer flavoprotein] + 3 H(+) [RHEA:11528]
  2 cob(II)alamin + reduced [electron-transfer flavoprotein] + 2 ATP = 2 adenosylcob(III)alamin + 2 triphosphate + oxidized [electron-transfer flavoprotein] + 3 H(+) [RHEA:28671]
Step 2 of 7: corrinoid adenosyltransferase (EC 2.5.1.17). Genes: cobO (GO984_07465, A0A6L6WDT7)
  2 cob(II)alamin + reduced [electron-transfer flavoprotein] + 2 ATP = 2 adenosylcob(III)alamin + 2 triphosphate + oxidized [electron-transfer flavoprotein] + 3 H(+) [RHEA:28671]
  2 cob(II)yrinate a,c diamide + reduced [electron-transfer flavoprotein] + 2 ATP = 2 adenosylcob(III)yrinate a,c-diamide + 2 triphosphate + oxidized [electron-transfer flavoprotein] + 3 H(+) [RHEA:11528]
Step 5 of 7: adenosylcobinamide-phosphate guanylyltransferase (EC 2.7.7.62); adenosylcobinamide kinase (EC 2.7.1.156). Genes: cobU (GO984_15485, A0A6L6WKT8)
  adenosylcob(III)inamide phosphate + GTP + H(+) = adenosylcob(III)inamide-GDP + diphosphate [RHEA:22712]
  adenosylcob(III)inamide + GTP = adenosylcob(III)inamide phosphate + GDP + H(+) [RHEA:15765]
  adenosylcob(III)inamide + ATP = adenosylcob(III)inamide phosphate + ADP + H(+) [RHEA:15769]
Step 7 of 7: adenosylcobinamide-GDP ribazoletransferase (EC 2.7.8.26). Genes: cobS (GO984_10775, A0A6L6WEH9)
  alpha-ribazole 5'-phosphate + adenosylcob(III)inamide-GDP = adenosylcob(III)alamin 5'-phosphate + GMP + H(+) [RHEA:23560]
  alpha-ribazole + adenosylcob(III)inamide-GDP = adenosylcob(III)alamin + GMP + H(+) [RHEA:16049]

Not placed at a step:
Other members. Genes: cobJ (GO984_07430, A0A6L6WCS0), cobI (GO984_07435, A0A6L6WD57), cbiE (GO984_07420, A0A6L6WEG5), cobM (GO984_07410, A0A6L6WFB8), GO984_07440 (A0A6L6WGB3), GO984_07425 (A0A6L6WIU4), cobQ (GO984_09760, A0A6L6WJ79), cobD (GO984_17945, A0A6L6WQ63)

Pathway: adenosylcobalamin biosynthesis (cofactor biosynthesis) in Parasedimentitalea huanghaiensis.
